EMBL GEMs Leucothrix mucor DSM 2157: Valine, leucine, and isoleucine metabolism
Organism: Leucothrix mucor DSM 2157
20 reactions and 20 genes.
The model file names no subsystems; reactions are grouped by the subsystem or pathway that their identifiers have in BiGG, VMH, KEGG or MetaCyc, so a group may be only a fragment of its pathway.

1. 3-hydroxyisobutyryl-CoA hydrolase, EC 3.1.2.4
   H2O + (S)-3-Hydroxyisobutyryl-CoA -> CoA + H+ + 3-Hydroxy-2-methylpropanoate  (cytosol)

2. 3-hydroxyisobutyrate dehydrogenase, EC 1.1.1.35
   NAD+ + 3-Hydroxy-2-methylpropanoate -> H+ + NADH + (S)-Methylmalonate semialdehyde  (cytosol)
   Genes: WP_022952794.1

3. Acyl CoA dehydrogenase  isobutyryl CoA, EC 1.3.99.2
   O2 + 2 Isobutyryl-CoA -> 2 H2O + 2 2-Methylprop-2-enoyl-CoA  (cytosol)
   Genes: WP_022954699.1

4. Dihydroxy-acid dehydratase (2,3-dihydroxy-3-methylbutanoate), EC 4.2.1.9
   (R)-2,3-Dihydroxy-3-methylbutanoate -> 3-Methyl-2-oxobutanoate + H2O  (cytosol)
   Genes: WP_022951612.1 or WP_026744786.1

5. 2-isopropylmalate synthase, EC 2.3.3.13
   3-Methyl-2-oxobutanoate + Acetyl-CoA + H2O -> 3-Carboxy-3-hydroxy-4-methylpentanoate + CoA + H+  (cytosol)
   Genes: WP_022952640.1 or WP_022953042.1

6. 2-isopropylmalate hydratase, EC 4.2.1.33
   2-Isopropylmaleate + H2O <-> 3-Carboxy-3-hydroxy-4-methylpentanoate  (cytosol)
   Genes: WP_022952154.1 and WP_022952155.1

7. Valine transaminase, EC 2.6.1.6
   2-Oxoglutarate + L-Valine <-> 3-Methyl-2-oxobutanoate + L-Glutamate  (cytosol)
   Genes: WP_022953353.1 or WP_022953907.1

8. Valine-pyruvate aminotransferase, EC 2.6.1.66
   3-Methyl-2-oxobutanoate + L-Alanine -> Pyruvate + L-Valine  (cytosol)
   Genes: WP_022950425.1

9. 2-aceto-2-hydroxybutanoate synthase, EC 2.2.1.6
   2-Oxobutanoate + H+ + Pyruvate -> (S)-2-Aceto-2-hydroxybutanoate + CO2  (cytosol)
   Genes: (WP_022951957.1 and WP_040504272.1) or (WP_022952567.1 and WP_084708092.1)

10. Ketol-acid reductoisomerase (2-Acetolactate), EC 1.1.1.86
   (S)-2-Aceto-2-hydroxybutanoate + H+ + NADPH <-> (R)-2,3-Dihydroxy-3-methylpentanoate + NADP+  (cytosol)
   Genes: WP_022951435.1

11. Dihydroxy-acid dehydratase (2,3-dihydroxy-3-methylpentanoate), EC 4.2.1.9
   (R)-2,3-Dihydroxy-3-methylpentanoate -> (S)-3-Methyl-2-oxopentanoate + H2O  (cytosol)
   Genes: WP_022951612.1 or WP_026744786.1

12. Isoleucine transaminase, EC 2.6.1.42
   2-Oxoglutarate + L-Isoleucine <-> (S)-3-Methyl-2-oxopentanoate + L-Glutamate  (cytosol)
   Genes: WP_022953907.1

13. Leucine transaminase, EC 2.6.1.67
   2-Oxoglutarate + L-Leucine <-> 4-Methyl-2-oxopentanoate + L-Glutamate  (cytosol)
   Genes: WP_022953353.1 or WP_022953907.1

14. Leucine transaminase (irreversible), EC 2.6.1.67
   4-Methyl-2-oxopentanoate + L-Glutamate -> 2-Oxoglutarate + L-Leucine  (cytosol)
   Genes: WP_022952720.1

15. Acetolactate synthase, EC 2.2.1.6
   H+ + 2 Pyruvate -> (S)-2-Acetolactate + CO2  (cytosol)
   Genes: (WP_022951957.1 and WP_040504272.1) or (WP_022952567.1 and WP_084708092.1)

16. Ketol-acid reductoisomerase (2,3-dihydroxy-3-methylbutanoate), EC 1.1.1.86
   (R)-2,3-Dihydroxy-3-methylbutanoate + NADP+ <-> (S)-2-Acetolactate + H+ + NADPH  (cytosol)
   Genes: WP_022951435.1

17. 3-isopropylmalate dehydrogenase, EC 1.1.1.85
   3-Carboxy-2-hydroxy-4-methylpentanoate + NAD+ -> 3-Carboxy-4-methyl-2-oxopentanoate + H+ + NADH  (cytosol)
   Genes: WP_022951961.1 or WP_022953768.1

18. 2-Oxo-4-methyl-3-carboxypentanoate decarboxylation, EC 1.1.1.85
   3-Carboxy-4-methyl-2-oxopentanoate + H+ -> 4-Methyl-2-oxopentanoate + CO2  (cytosol)
   Genes: WP_022953768.1 (can also be spontaneous)

19. 3-isopropylmalate dehydratase, EC 4.2.1.33
   3-Carboxy-2-hydroxy-4-methylpentanoate <-> 2-Isopropylmaleate + H2O  (cytosol)
   Genes: WP_022952154.1 and WP_022952155.1

20. L-threonine deaminase, EC 4.3.1.19
   L-Threonine -> 2-Oxobutanoate + Ammonium  (cytosol)
   Genes: WP_022952841.1

Genes: WP_022951957.1, WP_040504272.1, WP_022952567.1, WP_084708092.1, WP_022954699.1, WP_022951612.1, WP_026744786.1, WP_022952794.1, WP_022953907.1, WP_022951961.1, WP_022953768.1, WP_022952154.1, WP_022952155.1, WP_022952640.1, WP_022953042.1, WP_022951435.1, WP_022953353.1, WP_022952720.1, WP_022952841.1, WP_022950425.1